pcdha8l
Organism: Danio rerio

Receptors in cell-cell communication lists:
1. pcdha8l: listed by ConnectomeDB2025; inferred from the human pair; PMID 25171406